Pathway: Mucin type O-glycan biosynthesis - Triplophysa dalaica
KEGG pathway tdw00512
Organism: Triplophysa dalaica (Eukaryotes > Animals > Fishes > Cypriniformes)
Genes are placed on KEGG's reference pathway by orthology. The organism may not use every step.
Class: Metabolism > Glycan biosynthesis and metabolism

O-glycan biosynthesis, mucin type core (module M00056, partly present)
Step 1: [Protein]-L-serine + UDP-N-acetyl-D-galactosamine => Tn antigen. UDP-N-acetyl-D-galactosamine + [Protein]-L-serine <=> UDP + Tn antigen (R05907, EC 2.4.1.41). Catalysed by polypeptide N-acetylgalactosaminyltransferase: galnt10 (130407480), galnt6 (130409763), galnt7 (130411881), galnt11 (130413389), galntl6 (130413826), 130414103, galnt18a (130414249), galnt9 (130419890), galnt18b (130420593), 130420979, galnt13 (130427067), 130427627, galnt3 (130427642), galnt17 (130429054), galnt2 (130431470), galnt1 (130433409), galnt14 (130434730), 130437163.
Step 2: Tn antigen => Thomsen-Friedenreich antigen. UDP-D-galactose + Tn antigen <=> UDP + Thomsen-Friedenreich antigen (R05908, EC 2.4.1.122). Catalysed by glycoprotein-N-acetylgalactosamine 3-beta-galactosyltransferase: c1galt1la (130409796), c1galt1lb (130424957); C1GALT1-specific chaperone 1: c1galt1c1 (130438351).
Step 3: Thomsen-Friedenreich antigen => (Gal)1 (GalNAc)1 (GlcNAc)1 (Ser/Thr)1. UDP-N-acetyl-D-glucosamine + Thomsen-Friedenreich antigen <=> UDP + G00025 (R05912, EC 2.4.1.102). Catalysed by N-acetylglucosaminyltransferase 3, mucin type: gcnt3 (130414373).
Step 4: From the product of step 1: Tn antigen => (GalNAc)1 (GlcNAc)1 (Ser/Thr)1. Reaction R05909. No gene is listed for this step.
Step 5: (GalNAc)1 (GlcNAc)1 (Ser/Thr)1 => (GalNAc)1 (GlcNAc)2 (Ser/Thr)1. UDP-N-acetyl-D-glucosamine + G00028 <=> UDP + G00029 (R05915, EC 2.4.1.148). Catalysed by N-acetylglucosaminyltransferase 3, mucin type: gcnt3.
Step 6: From the product of step 1: Tn antigen => (GalNAc)1 (GlcNAc)1 (Ser/Thr)1. Reaction R05910. No gene is listed for this step.

Further reactions
Tn antigen => Sialyl-Tn antigen. CMP-N-acetylneuraminate + Tn antigen <=> CMP + Sialyl-Tn antigen (R05911, EC 2.4.3.3). Catalysed by alpha-N-acetylgalactosaminide alpha-2,6-sialyltransferase (sialyltransferase 7A): st6galnac1.2 (130439280), 130439546.
Thomsen-Friedenreich antigen => Sialyl T antigen. CMP-N-acetylneuraminate + Thomsen-Friedenreich antigen <=> CMP + Sialyl T antigen (R05913, EC 2.4.3.4). Catalysed by beta-galactoside alpha-2,3-sialyltransferase (sialyltransferase 4A): 130415353; beta-galactoside alpha-2,3-sialyltransferase (sialyltransferase 4B): st3gal2 (130435374).
Sialyl T antigen => (Gal)1 (GalNAc)1 (Neu5Ac)2 (Ser/Thr)1. CMP-N-acetylneuraminate + Sialyl T antigen <=> CMP + G00027 (R05914, EC 2.4.3.3, 2.4.3.7). Catalysed by N-acetylgalactosaminide alpha-2,6-sialyltransferase (sialyltransferase 7C): st6galnac3 (130417579); N-acetylgalactosaminide alpha-2,6-sialyltransferase (sialyltransferase 7D): st6galnac4 (130407373); alpha-N-acetylgalactosaminide alpha-2,6-sialyltransferase (sialyltransferase 7A): st6galnac1.2, 130439546; alpha-N-acetylgalactosaminide alpha-2,6-sialyltransferase (sialyltransferase 7B): st6galnac2 (130426640), st6galnac (130438968).
Thomsen-Friedenreich antigen => (Gal)1 (GalNAc)1 (Neu5Ac)1 (Ser/Thr)1. CMP-N-acetylneuraminate + Thomsen-Friedenreich antigen <=> CMP + G10794 (R12704, EC 2.4.3.3). Catalysed by alpha-N-acetylgalactosaminide alpha-2,6-sialyltransferase (sialyltransferase 7A): st6galnac1.2, 130439546; alpha-N-acetylgalactosaminide alpha-2,6-sialyltransferase (sialyltransferase 7B): st6galnac2, st6galnac.
Thomsen-Friedenreich antigen => (Gal)1 (GalNAc)1 (GlcNAc)1 (Ser/Thr)1. UDP-N-acetyl-D-glucosamine + Thomsen-Friedenreich antigen <=> UDP + G13153 (R12705). Catalysed by beta-1,3-N-acetylglucosaminyltransferase 3: b3gnt3.4 (130406944).
